A KEGG organism pathway
Organism: Endomicrobium proavitum (Prokaryotes > Bacteria > Elusimicrobiota > Endomicrobium)
The steps and any description are KEGG's general ones. This genome's genes are matched to them by orthology.

Reactions:
- L-Aspartate => 4-Phospho-L-aspartate. ATP + L-Aspartate <=> ADP + 4-Phospho-L-aspartate (R00480, EC 2.7.2.4). Catalysed by aspartate kinase: ask (Epro_1166).
- Pyruvate + L-Aspartate 4-semialdehyde => (2S,4S)-4-Hydroxy-2,3,4,5-tetrahydrodipicolinate. L-Aspartate 4-semialdehyde + Pyruvate <=> (2S,4S)-4-Hydroxy-2,3,4,5-tetrahydrodipicolinate + H2O (R10147, EC 4.3.3.7). Catalysed by 4-hydroxy-tetrahydrodipicolinate synthase: dapA (Epro_0761).
- (2S,4S)-4-Hydroxy-2,3,4,5-tetrahydrodipicolinate => 2,3,4,5-Tetrahydrodipicolinate. 2,3,4,5-Tetrahydrodipicolinate + NAD+ + H2O <=> (2S,4S)-4-Hydroxy-2,3,4,5-tetrahydrodipicolinate + NADH + H+ (R04198, EC 1.17.1.8). Catalysed by 4-hydroxy-tetrahydrodipicolinate reductase: dapB (Epro_0755).
- (2S,4S)-4-Hydroxy-2,3,4,5-tetrahydrodipicolinate => 2,3,4,5-Tetrahydrodipicolinate. 2,3,4,5-Tetrahydrodipicolinate + NADP+ + H2O <=> (2S,4S)-4-Hydroxy-2,3,4,5-tetrahydrodipicolinate + NADPH + H+ (R04199, EC 1.17.1.8). Catalysed by 4-hydroxy-tetrahydrodipicolinate reductase: dapB.

Other genes on the map:
- asd (Epro_0506): Aspartate-semialdehyde dehydrogenase [K00133; EC 1.2.1.11]

This pathway is Monobactam biosynthesis - Endomicrobium proavitum.
KEGG pathway epo00261
Class: Metabolism > Biosynthesis of other secondary metabolites
